Pyrimidine metabolism in Peptoniphilus rhinitidis 1 13
Subsystem of EMBL GEMs Peptoniphilus rhinitidis 1 13, a genome-scale metabolic model of Peptoniphilus rhinitidis 1 13. It holds 4 reactions and 3 genes.
The model file names no subsystems; reactions are grouped by the subsystem or pathway that their identifiers have in BiGG, VMH, KEGG or MetaCyc, so a group may be only a fragment of its pathway.

1. DCMP deaminase, EC 3.5.4.12
   DCMP + H+ + H2O <-> DUMP + Ammonium  (cytosol)
   Genes: WP_010246034.1

2. Pyrimidine-nucleoside phosphorylase (cytosine), EC 2.4.2.2
   Cytosine + Alpha-D-Ribose 1-phosphate -> Cytidine + Phosphate  (cytosol)
   Genes: WP_010242169.1

3. ITP:cytidine 5'-phosphotransferase, EC 2.7.1.48
   Cytidine + ITP -> CMP + H+ + IDP  (cytosol)
   Genes: WP_010244167.1

4. Uridine kinase (ITP:Uridine), EC 2.7.1.48
   ITP + Uridine -> H+ + IDP + UMP  (cytosol)
   Genes: WP_010244167.1